XMP biosynthesis via de novo pathway in Kyrpidia spormannii

Class: Purine metabolism. Proteins placed by automatic annotation (unreviewed entries).

Sub-pathway: XMP from IMP
Step 1 of 1: IMP dehydrogenase (EC 1.1.1.205). Genes: guaB (CVV65_00055, A0A2K8N2W5)
  IMP + NAD(+) + H2O = XMP + NADH + H(+) [RHEA:11708]
